# Cysteine and methionine metabolism - Argiope bruennichi (wasp spider)
KEGG pathway abru00270
Organism: Argiope bruennichi (wasp spider) (Eukaryotes > Animals > other Arthropods > Chelicerates)
Derived from the reference map by orthology, which does not show that the pathway is active here.
Class: Metabolism > Amino acid metabolism

## Methionine salvage pathway (module M00034, complete in this genome)
1) L-Methionine => S-Adenosyl-L-methionine. Orthophosphate + Diphosphate + S-Adenosyl-L-methionine <=> ATP + L-Methionine + H2O (R00177, EC 2.5.1.6). Catalysed by S-adenosylmethionine synthetase: Sam-S (129983908), 129958668, 129958688, 129971405.
2) S-Adenosyl-L-methionine => S-Adenosylmethioninamine. S-Adenosyl-L-methionine + H+ <=> S-Adenosylmethioninamine + CO2 (R00178, EC 4.1.1.50). Catalysed by S-adenosylmethionine decarboxylase: SamDC (129980570).
3) S-Adenosylmethioninamine => 5'-Methylthioadenosine. S-Adenosylmethioninamine + Putrescine <=> 5'-Methylthioadenosine + Spermidine (R01920, EC 2.5.1.16). Catalysed by spermidine synthase: 129957123, 129957172, 129957445, 129957660, 129988449.
4) 5'-Methylthioadenosine => 5-Methylthio-D-ribose. Reaction R01401. No gene is listed for this step.
5) 5-Methylthio-D-ribose => S-Methyl-5-thio-D-ribose 1-phosphate. Reaction R04143. No gene is listed for this step.
* Alternative to steps 4-5: 5'-Methylthioadenosine => S-Methyl-5-thio-D-ribose 1-phosphate. 5'-Methylthioadenosine + Orthophosphate <=> Adenine + S-Methyl-5-thio-D-ribose 1-phosphate (R01402, EC 2.4.2.28). Catalysed by 5'-methylthioadenosine phosphorylase: 129972788.
6) S-Methyl-5-thio-D-ribose 1-phosphate <=> S-Methyl-5-thio-D-ribulose 1-phosphate (R04420, EC 5.3.1.23). Catalysed by methylthioribose-1-phosphate isomerase: 129968588.
7) S-Methyl-5-thio-D-ribulose 1-phosphate => 2,3-Diketo-5-methylthiopentyl-1-phosphate. S-Methyl-5-thio-D-ribulose 1-phosphate <=> 2,3-Diketo-5-methylthiopentyl-1-phosphate + H2O (R07392, EC 4.2.1.109). Catalysed by methylthioribulose-1-phosphate dehydratase: 129984135.
8) 2,3-Diketo-5-methylthiopentyl-1-phosphate => 2-Hydroxy-3-keto-5-methylthiopentenyl-1-phosphate. Reaction R07393. No gene is listed for this step.
9) 2-Hydroxy-3-keto-5-methylthiopentenyl-1-phosphate => 1,2-Dihydroxy-5-(methylthio)pent-1-en-3-one. Reaction R07394. No gene is listed for this step.
* Alternative to steps 8-9: 2,3-Diketo-5-methylthiopentyl-1-phosphate => 1,2-Dihydroxy-5-(methylthio)pent-1-en-3-one. 2,3-Diketo-5-methylthiopentyl-1-phosphate + H2O <=> 1,2-Dihydroxy-5-(methylthio)pent-1-en-3-one + Orthophosphate (R07395, EC 3.1.3.77). Catalysed by enolase-phosphatase E1: Enoph (129958429).
10) 1,2-Dihydroxy-5-(methylthio)pent-1-en-3-one => 4-Methylthio-2-oxobutanoic acid. 1,2-Dihydroxy-5-(methylthio)pent-1-en-3-one + Oxygen <=> 4-Methylthio-2-oxobutanoic acid + Formate (R07364, EC 1.13.11.54). Catalysed by 1,2-dihydroxy-3-keto-5-methylthiopentene dioxygenase: 129958065, 129959028.
11) 4-Methylthio-2-oxobutanoic acid => L-Methionine. 4-Methylthio-2-oxobutanoic acid + L-Glutamate <=> L-Methionine + 2-Oxoglutarate (R07396, EC 2.6.1.5). Catalysed by tyrosine aminotransferase: 129971349, 129972343.

## Methionine degradation (module M00035, complete in this genome)
1) L-Methionine => S-Adenosyl-L-methionine. Reaction R00177 (Sam-S, 129958668, 129958688, 129971405), as in step 1 of module M00034.
2) S-Adenosyl-L-methionine => S-Adenosyl-L-homocysteine. S-Adenosyl-L-methionine + DNA cytosine <=> S-Adenosyl-L-homocysteine + 5-Methylcytosine in DNA (R04858, EC 2.1.1.37). Catalysed by DNA (cytosine-5)-methyltransferase 1: 129957060; DNA (cytosine-5)-methyltransferase 3: 129960747, 129960876.
3) S-Adenosyl-L-homocysteine => L-Homocysteine. S-Adenosyl-L-homocysteine + H2O <=> Adenosine + L-Homocysteine (R00192, EC 3.13.2.1). Catalysed by adenosylhomocysteinase: AhcyL1 (129989276), Ahcy (129963526).
4) L-Serine + L-Homocysteine => L-Cystathionine. L-Serine + L-Homocysteine <=> L-Cystathionine + H2O (R01290, EC 4.2.1.22). Catalysed by cystathionine beta-synthase: 129965485.

## Further reactions
* L-Cystathionine => L-Homocysteine. L-Cystathionine + H2O <=> L-Homocysteine + Ammonia + Pyruvate (R01286, EC 4.4.1.13). Catalysed by kynurenine---oxoglutarate transaminase / cysteine-S-conjugate beta-lyase / glutamine---phenylpyruvate transaminase: Kyat (129981053).
* L-Cystathionine <=> L-Cysteine. L-Cystathionine + H2O <=> L-Cysteine + Ammonia + 2-Oxobutanoate (R01001, EC 4.4.1.1). Catalysed by cystathionine gamma-lyase: 129972113, 129972753.
* S-Adenosyl-L-methionine => S-Adenosyl-L-homocysteine. S-Adenosyl-L-methionine + Glycine <=> S-Adenosyl-L-homocysteine + Sarcosine (R00367, EC 2.1.1.20). Catalysed by glycine N-methyltransferase: 129958300.
* S-Adenosylmethioninamine => 5'-Methylthioadenosine. S-Adenosylmethioninamine + Spermidine <=> 5'-Methylthioadenosine + Spermine (R02869, EC 2.5.1.22). Catalysed by spermine synthase: Sms (129985265).
* 1,2-Dihydroxy-5-(methylthio)pent-1-en-3-one => 3-(Methylthio)propanoate. 1,2-Dihydroxy-5-(methylthio)pent-1-en-3-one + Oxygen <=> 3-(Methylthio)propanoate + Formate + CO (R07363, EC 1.13.11.53). Catalysed by 1,2-dihydroxy-3-keto-5-methylthiopentene dioxygenase: 129958065, 129959028.
* L-Homocysteine => L-Methionine. Betaine + L-Homocysteine <=> N,N-Dimethylglycine + L-Methionine (R02821, EC 2.1.1.5). Catalysed by betaine-homocysteine S-methyltransferase: 129961808.
* L-Homocysteine => L-Methionine. S-Methyl-L-methionine + L-Homocysteine <=> 2 L-Methionine (R11063, EC 2.1.1.10). Catalysed by homocysteine S-methyltransferase: 129989478.
* 2-Oxobutanoate <=> (S)-2-Aminobutanoate. (S)-2-Aminobutanoate + 2-Oxoglutarate <=> 2-Oxobutanoate + L-Glutamate (R10991, EC 2.6.1.42). Catalysed by branched-chain amino acid aminotransferase: Bcat (129960732), 129961585.
* (S)-2-Aminobutanoate => gamma-L-Glutamyl-L-2-aminobutyrate. ATP + L-Glutamate + (S)-2-Aminobutanoate <=> ADP + Orthophosphate + gamma-L-Glutamyl-L-2-aminobutyrate (R10993, EC 6.3.2.2). Catalysed by glutamate---cysteine ligase catalytic subunit: Gclc (129972600); glutamate---cysteine ligase regulatory subunit: Gclm (129981647).
* gamma-L-Glutamyl-L-2-aminobutyrate => Ophthalmate. ATP + gamma-L-Glutamyl-L-2-aminobutyrate + Glycine <=> ADP + Orthophosphate + Ophthalmate (R10994, EC 6.3.2.3). Catalysed by glutathione synthase: 129963218.
* 2-Oxobutanoate <=> (S)-2-Aminobutanoate. L-Alanine + 2-Oxobutanoate <=> Pyruvate + (S)-2-Aminobutanoate (R10992, EC 2.6.1.44). Catalysed by alanine-glyoxylate transaminase / (R)-3-amino-2-methylpropionate-pyruvate transaminase: 129959118.
* L-Cysteine <=> Pyruvate. L-Cysteine + H2O <=> Hydrogen sulfide + Pyruvate + Ammonia (R00782, EC 4.4.1.1, 4.4.1.13). Catalysed by kynurenine---oxoglutarate transaminase / cysteine-S-conjugate beta-lyase / glutamine---phenylpyruvate transaminase: Kyat; cystathionine gamma-lyase: 129972113, 129972753.
* L-Cysteine => 3-Sulfino-L-alanine. L-Cysteine + Oxygen <=> 3-Sulfino-L-alanine (R00893, EC 1.13.11.20). Catalysed by cysteine dioxygenase: 129956917.
* 3-Sulfino-L-alanine => 3-Sulfinylpyruvate. 3-Sulfino-L-alanine + 2-Oxoglutarate <=> 3-Sulfinylpyruvate + L-Glutamate (R02619, EC 2.6.1.1). Catalysed by aspartate aminotransferase, cytoplasmic: Got1 (129984292), 129969492; aspartate aminotransferase, mitochondrial: Got2 (129963128).
* L-Cysteine <=> Mercaptopyruvate. L-Cysteine + 2-Oxoglutarate <=> Mercaptopyruvate + Glutamate (R00896, EC 2.6.1.1). Catalysed by aspartate aminotransferase, cytoplasmic: Got1, 129969492; aspartate aminotransferase, mitochondrial: Got2.
* L-Cysteate <=> 3-Sulfopyruvate. L-Cysteate + 2-Oxoglutarate <=> 3-Sulfopyruvate + L-Glutamate (R02433, EC 2.6.1.1). Catalysed by aspartate aminotransferase, cytoplasmic: Got1, 129969492; aspartate aminotransferase, mitochondrial: Got2.
* L-Cystine => Thiocysteine. L-Cystine + H2O <=> Pyruvate + Ammonia + Thiocysteine (R02408, EC 4.4.1.1, 4.4.1.13). Catalysed by kynurenine---oxoglutarate transaminase / cysteine-S-conjugate beta-lyase / glutamine---phenylpyruvate transaminase: Kyat; cystathionine gamma-lyase: 129972113, 129972753.
* O-Phospho-L-serine <=> 3-Phosphonooxypyruvate. O-Phospho-L-serine + 2-Oxoglutarate <=> 3-Phosphonooxypyruvate + L-Glutamate (R04173, EC 2.6.1.52). Catalysed by phosphoserine aminotransferase: 129957475, 129957621.
* 3-Phosphonooxypyruvate <=> 3-Phospho-D-glycerate. 3-Phospho-D-glycerate + NAD+ <=> 3-Phosphonooxypyruvate + NADH + H+ (R01513, EC 1.1.1.95). Catalysed by D-3-phosphoglycerate dehydrogenase / 2-oxoglutarate reductase: 129968620.
* (2R)-3-Sulfolactate <=> 3-Sulfopyruvate. (2R)-3-Sulfolactate + NAD+ <=> 3-Sulfopyruvate + NADH + H+ (R07136, EC 1.1.1.37). Catalysed by malate dehydrogenase: Mdh1 (129984006); malate dehydrogenase: Mdh2 (129980847).

## Modules complete in this genome
* Methionine degradation (M00035)
* Methionine salvage pathway (M00034)
* Cysteine biosynthesis, homocysteine + serine => cysteine (M00338)
